Organism: Digitaria exilis
Source: MapMan bin assignment (PLAZA 5.0)

Genes assigned to this bin (4):
Dexi3A01G0005380, Dexi3B01G0005360, Dexi5A01G0031560, Dexi5B01G0031790

MapMan bin: Nucleotide metabolism > purines > ribonucleotide (RN) anabolism > glycinamide RN synthetase (GARS)
Identifier: 6.1.1.2
Parent bin: Nucleotide metabolism > purines > ribonucleotide (RN) anabolism
